Phospholipid metabolism in Alkalihalophilus pseudofirmus OF4

Class: Lipid metabolism. Proteins placed by automatic annotation (unreviewed entries).

Member: acyl phosphate:glycerol-3-phosphate acyltransferase (EC 2.3.1.275). Genes: plsY (BpOF4_15360, D3G036)
  an acyl phosphate + sn-glycerol 3-phosphate = a 1-acyl-sn-glycero-3-phosphate + phosphate [RHEA:34075]
Member: phosphate acyltransferase (EC 2.3.1.274). Genes: plsX (BpOF4_00365, D3FT74)
  a fatty acyl-[ACP] + phosphate = an acyl phosphate + holo-[ACP] [RHEA:42292]
